Pathway: Protein export - Luteibacter pinisoli
KEGG pathway lpy03060
Organism: Luteibacter pinisoli (Prokaryotes > Bacteria > other Gammaproteobacteria > Luteibacter)
Projected from a reference pathway through KEGG orthologs, so not all of it need apply to this organism.
Class: Genetic Information Processing > Folding, sorting and degradation

The protein export is the active transport of proteins from the cytoplasm to the exterior of the cell, or to the periplasmic compartment in Gram-negative bacteria. The sec dependent pathway is the general protein export system that transports newly synthesized proteins into or across the cell membrane. The translocation channel is formed from a conserved trimeric membrane protein complex, called the Sec61/SecY complex. The twin-arginine translocation (Tat) pathway is another protein transport system that transports folded proteins in bacteria, archaea, and chloroplasts. Many Tat systems comprise three functionally different membrane proteins, TatA, TatB, and TatC, but TatA and TatE seem to have overlapping functions, with TatA having by far the more important role.

## Genes
- secY (FIV34_05160): preprotein translocase subunit SecY [K03076]
- secE (FIV34_04995): preprotein translocase subunit SecE [K03073]
- secG (FIV34_08180): preprotein translocase subunit SecG [K03075]
- secD (FIV34_16540): protein translocase subunit SecD [K03072]
- secF (FIV34_16535): protein translocase subunit SecF [K03074]
- yajC (FIV34_16545): preprotein translocase subunit YajC [K03210]
- yidC (FIV34_20865): membrane protein insertase YidC [K03217]
- secA (FIV34_17340): preprotein translocase subunit SecA [K03070; EC 7.4.2.8]
- secB (FIV34_01905): protein-export chaperone SecB [K03071]
- FIV34_14420: signal recognition particle protein [K03106; EC 3.6.5.4]
- ffs (FIV34_13580): signal recognition particle sRNA small type [K01983]
- ftsY (FIV34_15870): signal recognition particle-docking protein FtsY [K03110]
- tatA (FIV34_18690): Sec-independent protein translocase subunit TatA [K03116]
- tatB (FIV34_18685): twin-arginine translocase subunit TatB [K03117]
- tatC (FIV34_18680): twin-arginine translocase subunit TatC [K03118]
- lepB (FIV34_08480): signal peptidase I [K03100; EC 3.4.21.89]
- FIV34_15090: lipoprotein signal peptidase [K03101; EC 3.4.23.36]
